# Virion - Flavivirus and Alphavirus - Falco peregrinus (peregrine falcon)
KEGG pathway fpg03264
Organism: Falco peregrinus (peregrine falcon) (Eukaryotes > Animals > Birds > Falconiformes)
Projected from a reference pathway through KEGG orthologs, so not all of it need apply to this organism.
Class: Genetic Information Processing > Information processing in viruses

Genes
- TYRO3 (101920581): TYRO3 protein tyrosine kinase [K05116; EC 2.7.10.1]
- 101924769: hepatic lectin-like [K06563]
- HAVCR1 (101923165): hepatitis [K20413]
- MXRA8 (101912044): matrix remodeling associated 8 [K24402]
- PHB1 (101911805): prohibitin [K17080]
